DNA damage response > nonhomologous end-joining (NHEJ) repair > LIG4-XRCC4 ligase complex
Chenopodium quinoa, MapMan bin assignment (PLAZA 5.0)

Identifier: 14.4.3
Parent bin: DNA damage response > nonhomologous end-joining (NHEJ) repair
Child terms with annotated genes: DNA damage response > nonhomologous end-joining (NHEJ) repair > LIG4-XRCC4 ligase complex > DNA ligase component LIG4 (2); DNA damage response > nonhomologous end-joining (NHEJ) repair > LIG4-XRCC4 ligase complex > component XRCC4 (2)

DNA damage response > nonhomologous end-joining (NHEJ) repair > LIG4-XRCC4 ligase complex > DNA ligase component LIG4 (2):
AUR62039835 LOC110736277

DNA damage response > nonhomologous end-joining (NHEJ) repair > LIG4-XRCC4 ligase complex > component XRCC4 (2):
- LOC110718163 (DNA repair protein XRCC4-like)
- AUR62015462
